NAD(+) biosynthesis in Microlunatus flavus

Class: Cofactor biosynthesis. Proteins placed by automatic annotation (unreviewed entries).

Sub-pathway: iminoaspartate from L-aspartate (oxidase route)
Step 1 of 1: L-aspartate oxidase (EC 1.4.3.16). Genes: SAMN05421756_101142 (A0A1H8ZAY6)
  L-aspartate + O2 = iminosuccinate + H2O2 [RHEA:25876]

Sub-pathway: nicotinate D-ribonucleotide from nicotinate
Step 1 of 1: nicotinate phosphoribosyltransferase (EC 6.3.4.21). Genes: SAMN05421756_102252 (A0A1H9CLH7)
  5-phospho-alpha-D-ribose 1-diphosphate + nicotinate + ATP + H2O = nicotinate beta-D-ribonucleotide + ADP + phosphate + diphosphate [RHEA:36163]

Sub-pathway: quinolinate from L-kynurenine
Step 2 of 3: kynureninase (EC 3.7.1.3). Genes: kynU (SAMN05421756_107243, A0A1H9KJ61)
  L-kynurenine + H2O = anthranilate + L-alanine + H(+) [RHEA:16813]
  3-hydroxy-L-kynurenine + H2O = 3-hydroxyanthranilate + L-alanine + H(+) [RHEA:25143]

Sub-pathway: quinolinate from iminoaspartate
Step 1 of 1: quinolinate synthase (EC 2.5.1.72). Genes: nadA (SAMN05421756_107268, A0A1H9KLB2)
  iminosuccinate + dihydroxyacetone phosphate = quinolinate + phosphate + 2 H2O + H(+) [RHEA:25888]

Sub-pathway: nicotinate D-ribonucleotide from quinolinate
Step 1 of 1: nicotinate-nucleotide diphosphorylase (carboxylating) (EC 2.4.2.19). Genes: SAMN05421756_101141 (A0A1H8Z8L1)
  nicotinate beta-D-ribonucleotide + CO2 + diphosphate = quinolinate + 5-phospho-alpha-D-ribose 1-diphosphate + 2 H(+) [RHEA:12733]

Sub-pathway: deamido-NAD(+) from nicotinate D-ribonucleotide
Step 1 of 1: nicotinate-nucleotide adenylyltransferase (EC 2.7.7.18). Genes: nadD (SAMN05421756_102424, A0A1H9D3G4)
  nicotinate beta-D-ribonucleotide + ATP + H(+) = deamido-NAD(+) + diphosphate [RHEA:22860]

Sub-pathway: NAD(+) from deamido-NAD(+) (L-Gln route)
Step 1 of 1: NAD(+) synthase (glutamine-hydrolyzing) (EC 6.3.5.1). Genes: nadE (SAMN05421756_107226, A0A1H9KHT5)
  deamido-NAD(+) + L-glutamine + ATP + H2O = L-glutamate + AMP + diphosphate + NAD(+) + H(+) [RHEA:24384]
